Organism: Zea mays
Source: MapMan bin assignment (MapMan store resource 537)

Genes assigned to this bin (2):
- LOC100284586 (uncharacterized LOC100284586)
- LOC100284188 (uncharacterized LOC100284188)

MapMan bin: Cellular respiration > oxidative phosphorylation > NADH dehydrogenase complex > non-core modules > component C1-Ferredoxin
Identifier: 2.4.1.4.11
Parent bin: Cellular respiration > oxidative phosphorylation > NADH dehydrogenase complex > non-core modules
